Molybdopterin biosynthesis in Methanosarcina siciliae T4/M

Class: Cofactor biosynthesis. Proteins placed by automatic annotation (unreviewed entries).

Member: GTP 3',8-cyclase (EC 4.1.99.22). Genes: moaA (MSSIT_0075, A0A0E3P0G2)
  GTP + AH2 + S-adenosyl-L-methionine = (8S)-3',8-cyclo-7,8-dihydroguanosine 5'-triphosphate + 5'-deoxyadenosine + L-methionine + A + H(+) [RHEA:49576]
Member: cyclic pyranopterin monophosphate synthase (EC 4.6.1.17). Genes: moaC (MSSIT_2879, A0A0E3P756)
  (8S)-3',8-cyclo-7,8-dihydroguanosine 5'-triphosphate = cyclic pyranopterin phosphate + diphosphate [RHEA:49580]
Other members. Genes: MSSIT_3558 (A0A0E3P8D9), MSSIT_3631 (A0A0E3P8N3)
